Organism: Aquitalea palustris. Proteins placed by automatic annotation (unreviewed entries).

Sub-pathway: 2-hydroxy-3-oxobutyl phosphate from D-ribulose 5-phosphate
Step 1 of 1: 3,4-dihydroxy-2-butanone-4-phosphate synthase (EC 4.1.99.12). Genes: ribB (EAY64_09070, A0A454JJ24), ribB (EAY64_02490, A0A454JMS8), ribB (EAY64_02345, A0A454JN91)
  D-ribulose 5-phosphate = (2S)-2-hydroxy-3-oxobutyl phosphate + formate + H(+) [RHEA:18457]

Sub-pathway: 5-amino-6-(D-ribitylamino)uracil from GTP
Step 1 of 4: GTP cyclohydrolase II (EC 3.5.4.25). Genes: ribA (EAY64_16345, A0A454JEY3)
  GTP + 4 H2O = 2,5-diamino-6-hydroxy-4-(5-phosphoribosylamino)-pyrimidine + formate + 2 phosphate + 3 H(+) [RHEA:23704]
Step 2 of 4: diaminohydroxyphosphoribosylaminopyrimidine deaminase (EC 3.5.4.26); 5-amino-6-(5-phosphoribosylamino)uracil reductase (EC 1.1.1.193). Genes: ribD (EAY64_10180, A0A454JIE8)
  2,5-diamino-6-hydroxy-4-(5-phosphoribosylamino)-pyrimidine + H2O + H(+) = 5-amino-6-(5-phospho-D-ribosylamino)uracil + NH4(+) [RHEA:21868]
  5-amino-6-(5-phospho-D-ribitylamino)uracil + NADP(+) = 5-amino-6-(5-phospho-D-ribosylamino)uracil + NADPH + H(+) [RHEA:17845]

Sub-pathway: riboflavin from 2-hydroxy-3-oxobutyl phosphate and 5-amino-6-(D-ribitylamino)uracil
Step 1 of 2: 6,7-dimethyl-8-ribityllumazine synthase (EC 2.5.1.78). Genes: ribH (EAY64_02350, A0A454JN42)
  (2S)-2-hydroxy-3-oxobutyl phosphate + 5-amino-6-(D-ribitylamino)uracil = 6,7-dimethyl-8-(1-D-ribityl)lumazine + phosphate + 2 H2O + H(+) [RHEA:26152]

Pathway: riboflavin biosynthesis (cofactor biosynthesis) in Aquitalea palustris.
